Glycerophospholipid metabolism in Dethiosulfatarculus sandiegensis

Class: Membrane lipid metabolism. Proteins placed by automatic annotation (unreviewed entries).

Member: glycerol-3-phosphate dehydrogenase [NAD(P)(+)] (EC 1.1.1.94); glycerol-3-phosphate dehydrogenase (NAD(+)) (EC 1.1.1.8). Genes: gpsA (X474_08095, A0A0D2JYE1)
  sn-glycerol 3-phosphate + NAD(+) = dihydroxyacetone phosphate + NADH + H(+) [RHEA:11092]
  sn-glycerol 3-phosphate + NADP(+) = dihydroxyacetone phosphate + NADPH + H(+) [RHEA:11096]
